Ubiquinone biosynthesis in Eudyptes sclateri

Class: Cofactor biosynthesis. Proteins placed by automatic annotation (unreviewed entries).

Member: 4-hydroxybenzoate polyprenyltransferase (EC 2.5.1.39). Genes: UBIAD1 (FQV14_0001067, A0A8J4JEF2)
  all-trans-decaprenyl diphosphate + 4-hydroxybenzoate = 4-hydroxy-3-(all-trans-decaprenyl)benzoate + diphosphate [RHEA:44564]
  menadiol + (2E,6E,10E)-geranylgeranyl diphosphate = menaquinol-4 + diphosphate [RHEA:74083]
Other members. Genes: Coq8a (FQV14_0002188, A0A8J4JMR8), COQ9 (FQV14_0011837, A0A8J4NCY1)
